EMBL GEMs Limnohabitans planktonicus II D5: Nitrogen metabolism
Organism: Limnohabitans planktonicus II D5
6 reactions and 4 genes.
The model file names no subsystems; reactions are grouped by the subsystem or pathway that their identifiers have in BiGG, VMH, KEGG or MetaCyc, so a group may be only a fragment of its pathway.

reaction | equation | compartment | EC | gene rule | PMID
ALLTN: Allantoinase | Allantoin + H2O => Allantoate + H+ | cytosol | 3.5.2.5 | WP_053170227.1 or WP_053174889.1 | -
CBMKr: Carbamate kinase | ATP + CO2 + Ammonium <=> ADP + Carbamoyl phosphate + 2 H+ | cytosol | 2.7.2.2 | WP_053174872.1 | -
GLYCL_2: GLYCL 2 | CO2 + 5,10-Methylenetetrahydrofolate + Nicotinamide adenine dinucleotide - reduced + Ammonium => Glycine + Nicotinamide adenine dinucleotide + 5,6,7,8-Tetrahydrofolate | cytosol | 2.1.2.10 | WP_053176956.1 | -
NO3R2bpp: Nitrate reductase (Menaquinol-8) (periplasm) | Menaquinol 8 [cytosol] + Nitrate [periplasm] => Menaquinone 8 [cytosol] + H2O [periplasm] + Nitrite [periplasm] | several | 1.7.99.4 | - | -
NTRIR4pp: Nitrite Reductase (Menaquinole-8, periplasm) | 3 Menaquinol 8 [cytosol] + 2 H+ [periplasm] + Nitrite [periplasm] => 3 Menaquinone 8 [cytosol] + 2 H2O [periplasm] + Ammonium [periplasm] | several | - | - | -
UGLYCH: Ureidoglycolate hydrolase | 2 H+ + H2O + (-)-Ureidoglycolate => CO2 + Glyoxylate + 2 Ammonium | cytosol | 3.5.3.19 | - | -

Genes: WP_053170227.1, WP_053174889.1, WP_053174872.1, WP_053176956.1